Pathway: Pantothenate and CoA biosynthesis - Lactobacillus helveticus CNRZ32
KEGG pathway lhv00770
Organism: Lactobacillus helveticus CNRZ32 (Prokaryotes > Bacteria > Bacilli > Lactobacillus)
Derived from the reference map by orthology, which does not show that the pathway is active here.
Class: Metabolism > Metabolism of cofactors and vitamins

## Coenzyme A biosynthesis, pantothenate => CoA (module M00120, complete in this genome)
(1) Pantothenate => D-4'-Phosphopantothenate. ATP + Pantothenate <=> ADP + D-4'-Phosphopantothenate (R03018, EC 2.7.1.33). Catalysed by type I pantothenate kinase: lhe_0455.
(2) D-4'-Phosphopantothenate => (R)-4'-Phosphopantothenoyl-L-cysteine. CTP + D-4'-Phosphopantothenate + L-Cysteine <=> CMP + Diphosphate + (R)-4'-Phosphopantothenoyl-L-cysteine (R04231, EC 6.3.2.5). Catalysed by phosphopantothenoylcysteine decarboxylase / phosphopantothenate---cysteine ligase: lhe_0940.
(3) (R)-4'-Phosphopantothenoyl-L-cysteine => Pantetheine 4'-phosphate. (R)-4'-Phosphopantothenoyl-L-cysteine <=> Pantetheine 4'-phosphate + CO2 (R03269, EC 4.1.1.36). Catalysed by phosphopantothenoylcysteine decarboxylase / phosphopantothenate---cysteine ligase: lhe_0940.
(4) Pantetheine 4'-phosphate <=> Dephospho-CoA. ATP + Pantetheine 4'-phosphate <=> Diphosphate + Dephospho-CoA (R03035, EC 2.7.7.3). Catalysed by pantetheine-phosphate adenylyltransferase: lhe_0853.
(5) Dephospho-CoA => CoA. ATP + Dephospho-CoA <=> ADP + CoA (R00130, EC 2.7.1.24). Catalysed by dephospho-CoA kinase: lhe_1493.

## Further reactions
- 2-Dehydropantoate <=> (R)-Pantoate. (R)-Pantoate + NADP+ <=> 2-Dehydropantoate + NADPH + H+ (R02472, EC 1.1.1.169). Catalysed by 2-dehydropantoate 2-reductase: lhe_0639.
- L-Valine <=> 3-Methyl-2-oxobutanoic acid. L-Valine + 2-Oxoglutarate <=> 3-Methyl-2-oxobutanoic acid + L-Glutamate (R01214, EC 2.6.1.42). Catalysed by branched-chain amino acid aminotransferase: lhe_1346.
- CoA + Apo-[acyl-carrier protein] => Acyl-carrier protein + Adenosine 3',5'-bisphosphate. CoA + Apo-[acyl-carrier protein] <=> Adenosine 3',5'-bisphosphate + Acyl-carrier protein (R01625, EC 2.7.8.7). Catalysed by holo-[acyl-carrier protein] synthase: lhe_1817.
- Pantetheine => Pantetheine 4'-phosphate. ATP + Pantetheine <=> ADP + Pantetheine 4'-phosphate (R02971, EC 2.7.1.33). Catalysed by type I pantothenate kinase: lhe_0455.
- N-((R)-Pantothenoyl)-L-cysteine => (R)-4'-Phosphopantothenoyl-L-cysteine. ATP + N-((R)-Pantothenoyl)-L-cysteine <=> ADP + (R)-4'-Phosphopantothenoyl-L-cysteine (R04391, EC 2.7.1.33). Catalysed by type I pantothenate kinase: lhe_0455.

## Modules complete in this genome
- Coenzyme A biosynthesis, pantothenate => CoA (M00120)
